Organism: Capsicum annuum
Source: MapMan bin assignment (PLAZA 5.0)

Genes assigned to this bin (1):
- CAN.G668.41

MapMan bin: Protein translocation > nucleus > nucleocytoplasmic transport > cargo receptor activities > export karyopherin (XPO3/XPOT)
Identifier: 23.5.1.2.11
Parent bin: Protein translocation > nucleus > nucleocytoplasmic transport > cargo receptor activities
